Biotin metabolism - Streptomyces davaonensis
KEGG pathway sdv00780
Organism: Streptomyces davaonensis (Prokaryotes > Bacteria > Actinomycetota > Streptomyces)
Derived from the reference map by orthology, which does not show that the pathway is active here.
Class: Metabolism > Metabolism of cofactors and vitamins

Biotin (vitamin H or vitamin B7) is the essential cofactor of biotin-dependent carboxylases, such as pyruvate carboxylase and acetyl-CoA carboxylase. Mammals cannot synthesize biotin, while in bacteria, fungi, and plants it is synthesized from pimelate thioester through different pathways. In E. coli and many organisms, pimelate thioester is derived from malonyl-ACP. The pathway starts with the methylation to malonyl-ACP methyl ester, followed by the fatty acid chain elongation cycle to form pimeloyl-ACP methyl ester, which is then demethylated to form pimeloyl-ACP. Pimeloyl-ACP is converted to biotin through the final four steps in the biotin bicyclic ring assembly, which are conserved among biotin-producing organisms. In B. subtilis, biotin is derived from pimeloyl-ACP formed by oxidative cleavage of long-chain acyl-ACPs. Some bacteria synthesize biotin from pimeloyl-CoA derived from pimelate. Biotin is covalently attached to biotin-dependent carboxylase by biotin protein ligase, also known as holocarboxylase synthase in mammals, to form an active holocarboxylase. After degradation of the biotinylated carboxylase into biocytin, it is further degraded by biotinidase to release free biotin, which is recycled in holocarboxylase synthesis. Biotin is catabolized by beta-oxidation of the valeric acid side chain or oxidation of sulfur in the heterocyclic ring.

## Biotin biosynthesis, pimeloyl-ACP/CoA => biotin (module M00123, complete in this genome)
1) Pimeloyl-[acyl-carrier protein] => 8-Amino-7-oxononanoate. Pimeloyl-[acyl-carrier protein] + L-Alanine <=> 8-Amino-7-oxononanoate + Acyl-carrier protein + CO2 (R10124, EC 2.3.1.47). Catalysed by 8-amino-7-oxononanoate synthase: BN159_7343.
2) New starting compound: Pimeloyl-CoA => 8-Amino-7-oxononanoate. Pimeloyl-CoA + L-Alanine <=> 8-Amino-7-oxononanoate + CoA + CO2 (R03210, EC 2.3.1.47). Catalysed by 8-amino-7-oxononanoate synthase: BN159_7343.
3) 8-Amino-7-oxononanoate => 7,8-Diaminononanoate. S-Adenosyl-L-methionine + 8-Amino-7-oxononanoate <=> S-Adenosyl-4-methylthio-2-oxobutanoate + 7,8-Diaminononanoate (R03231, EC 2.6.1.62). Catalysed by adenosylmethionine---8-amino-7-oxononanoate aminotransferase: bioA (BN159_7341).
4) 7,8-Diaminononanoate => Dethiobiotin. ATP + 7,8-Diaminononanoate + CO2 <=> ADP + Orthophosphate + Dethiobiotin (R03182, EC 6.3.3.3). Catalysed by dethiobiotin synthetase: bioD (BN159_7340).
5) Dethiobiotin => Biotin. Dethiobiotin + Sulfur donor + 2 S-Adenosyl-L-methionine + 2 e- + 2 H+ <=> Biotin + 2 L-Methionine + 2 5'-Deoxyadenosine (R01078, EC 2.8.1.6). Catalysed by biotin synthase: bioB (BN159_7342).

## Further reactions
Malonyl-[acp] methyl ester => 3-Ketoglutaryl-[acp] methyl ester. Malonyl-[acp] methyl ester + Malonyl-[acyl-carrier protein] <=> 3-Ketoglutaryl-[acp] methyl ester + CO2 + Acyl-carrier protein (R10115, EC 2.3.1.179). Catalysed by 3-oxoacyl-[acyl-carrier-protein] synthase II: BN159_3065, fabF3 (BN159_5964), BN159_8030, fabF1 (BN159_4443).
3-Ketoglutaryl-[acp] methyl ester => 3-Hydroxyglutaryl-[acp] methyl ester. 3-Ketoglutaryl-[acp] methyl ester + NADPH + H+ <=> 3-Hydroxyglutaryl-[acp] methyl ester + NADP+ (R10116, EC 1.1.1.100). Catalysed by 3-oxoacyl-[acyl-carrier protein] reductase: BN159_1659, fabG1 (BN159_0682), BN159_2512, yjgI1 (BN159_4461), fabG3 (BN159_6717), BN159_7256, BN159_6431, yjgI3 (BN159_7780), BN159_6694, BN159_2689, BN159_2065.
Glutaryl-[acp] methyl ester => 3-Ketopimeloyl-[acp] methyl ester. Glutaryl-[acp] methyl ester + Malonyl-[acyl-carrier protein] <=> 3-Ketopimeloyl-[acp] methyl ester + CO2 + Acyl-carrier protein (R10119, EC 2.3.1.179). Catalysed by 3-oxoacyl-[acyl-carrier-protein] synthase II: BN159_3065, fabF3, BN159_8030, fabF1.
3-Ketopimeloyl-[acp] methyl ester => 3-Hydroxypimeloyl-[acp] methyl ester. 3-Ketopimeloyl-[acp] methyl ester + NADPH + H+ <=> 3-Hydroxypimeloyl-[acp] methyl ester + NADP+ (R10120, EC 1.1.1.100). Catalysed by 3-oxoacyl-[acyl-carrier protein] reductase: BN159_1659, fabG1, BN159_2512, yjgI1, fabG3, BN159_7256, BN159_6431, yjgI3, BN159_6694, BN159_2689, BN159_2065.
8-Amino-7-(carboxyamino)nonanoate => Dethiobiotin. 8-Amino-7-(carboxyamino)nonanoate + ATP <=> Dethiobiotin + ADP + Orthophosphate (R12934, EC 6.3.3.3). Catalysed by dethiobiotin synthetase: bioD.
Biotin => Biotinyl-5'-AMP. ATP + Biotin <=> Diphosphate + Biotinyl-5'-AMP (R01074, EC 6.3.4.15). Catalysed by BirA family transcriptional regulator, biotin operon repressor / biotin---[acetyl-CoA-carboxylase] ligase: BN159_3470.
Biotinyl-5'-AMP => Holo-[carboxylase]. Biotinyl-5'-AMP + Apo-[carboxylase] <=> AMP + Holo-[carboxylase] (R05145, EC 6.3.4.15). Catalysed by BirA family transcriptional regulator, biotin operon repressor / biotin---[acetyl-CoA-carboxylase] ligase: BN159_3470.

## Modules complete in this genome
Biotin biosynthesis, pimeloyl-ACP/CoA => biotin (M00123)
